Sulfur metabolism in Haemophilus parainfluenzae HK2019
Subsystem of AGORA2 Haemophilus parainfluenzae HK2019, a genome-scale metabolic model of Haemophilus parainfluenzae HK2019, version 2.01. It holds 11 reactions and 17 genes.
Reactions are grouped by the subsystem they have in other AGORA2 strains.

1. S-Alkyl-L-cysteine S-oxide alkyl-sulfenate-lyase (ACOASL)
   S-Alkyl-L-cysteine S-oxide <=> 2-aminoacrylic acid + Alkyl sulfenate  (cytoplasm)
   Genes: WP_005699936.1 or HMPREF1119_RS02075

2. Adenosine phosphosulfate reductase (Menaquinol) (APSRmq), EC 1.8.4.8
   Menaquinol 8 + Phosphoadenosine phosphosulfate => 2 H+ + Menaquinone 8 + adenosine 3,5-bismonophosphate(4-) + Sulfite  (cytoplasm)
   Genes: 1095746.3.733_12.peg

3. sulfite reductase (NADPH2) (SULRi), EC 1.8.1.2
   5 H+ + 3 NADPH + Sulfite => 3 H2O + Hydrogen sulfide + 3 NADP+  (cytoplasm)
   Genes: 1095746.3.729_14.peg or 1095746.3.730_15.peg

4. Thiosulfate thiol sulfurtransferase (TSULST)
   2 Reduced glutathione + thiosulfate(2-) <=> Oxidized glutathione + Hydrogen sulfide + Sulfite  (cytoplasm)
   Genes: I6H57_RS03690

5. Thiosulfate Sulfurtransferase (THSFST), EC 2.8.1.1
   hydrogen cyanide + thiosulfate(2-) <=> H+ + Sulfite + thiocyanate  (cytoplasm)
   Genes: HMPREF1119_RS08345

6. thiol-containing-reductant:hydroperoxide oxidoreductase (H2O2OR)
   2 Aryl thiol + Hydroperoxide <=> H2O + alcohol + Oxidized thiol-containing reductant (R-S-S-R)  (cytoplasm)
   Genes: WP_005699664.1 or I6H57_RS05495 or WP_005698093.1

7. 2-mercaptoethanesulfonate,acetoacetate:NADP+ oxidoreductase (MESAAOR)
   Acetoacetate + Coenzyme M + NADP+ <=> CO2 + NADPH + 2-(2-Oxopropylthio)ethanesulfonate  (cytoplasm)
   Genes: trxB

8. S-Methyl-3-phospho-1-thio-D-glycerate phosphohydrolase (MPTGPH)
   H2O + S-Methyl-3-phospho-1-thio-D-glycerate <=> H+ + S-Methyl-1-thio-D-glycerate + phosphate  (cytoplasm)
   Genes: WP_005697409.1 or HMPREF1119_RS00410

9. Sulfate adenyltransferase (SADT2), EC 2.7.7.4
   ATP + GTP + H2O + sulfate => 5-adenylyl sulfate(2-) + GDP + phosphate + Diphosphate  (cytoplasm)
   Genes: HMPREF1119_RS06265 and HMPREF1119_RS06260

10. AMP,sulfite:thioredoxin-disulfide oxidoreductase(adenosine-5-phosphosulfate-forming) (PAAMOR), EC 1.8.4.10
   H2O + Phosphoadenosine phosphosulfate + Reduced thioredoxin => AMP + 2 H+ + phosphate + Sulfite + Oxidized thioredoxin  (cytoplasm)
   Genes: HMPREF1119_RS06255 and HMPREF1119_RS06255

11. Thioredoxin reductase (EC 1.8.1.9) (TRDRr)
   H+ + NADPH + Oxidized thioredoxin <=> NADP+ + Reduced thioredoxin  (cytoplasm)
   Genes: HMPREF1119_RS02425

Genes: WP_005699936.1, HMPREF1119_RS02075, 1095746.3.733_12.peg, WP_005699664.1, I6H57_RS05495, WP_005698093.1, trxB, WP_005697409.1, HMPREF1119_RS00410, HMPREF1119_RS06255, HMPREF1119_RS06265, HMPREF1119_RS06260, 1095746.3.729_14.peg, 1095746.3.730_15.peg, HMPREF1119_RS08345, HMPREF1119_RS02425, I6H57_RS03690